Teichoic acid biosynthesis in Tetragenococcus muriaticus 3MR10-3

Class: Cell wall biogenesis. Proteins placed by automatic annotation (unreviewed entries).

Member: N-acetylglucosaminyldiphosphoundecaprenol N-acetyl-beta-D-mannosaminyltransferase (EC 2.4.1.187). Genes: TMU3MR103_1440 (A0A091C380)
  UDP-N-acetyl-alpha-D-mannosamine + N-acetyl-alpha-D-glucosaminyl-di-trans,octa-cis-undecaprenyl diphosphate = N-acetyl-beta-D-mannosaminyl-(1->4)-N-acetyl-alpha-D-glucosaminyl di-trans,octa-cis-undecaprenyl diphosphate + UDP + H(+) [RHEA:16053]
